Sulfur metabolism in Roseivivax atlanticus 22II s10s
Subsystem of EMBL GEMs Roseivivax atlanticus 22II s10s, a genome-scale metabolic model of Roseivivax atlanticus 22II s10s. It holds 5 reactions and 2 genes.
The model file names no subsystems; reactions are grouped by the subsystem or pathway that their identifiers have in BiGG, VMH, KEGG or MetaCyc, so a group may be only a fragment of its pathway.

reaction | equation | compartment | EC | gene rule | PMID
Adenosine 5'-phosphosulfate reductase; | Adenosine 5'-phosphosulfate + Reduced thioredoxin → AMP + 2 H+ + Sulfite + Oxidized thioredoxin | cytosol | 1.8.4.10 | WP_043844577.1 | -
Sulfite reductase (NADPH2) | 5 H+ + 3 NADPH + Sulfite → 3 H2O + Hydrogen sulfide + 3 NADP+ | cytosol | 1.8.1.2 | - | -
FMNH2 dependent monooxygenase | Reduced FMN + O2 + Taurine → Aminoacetaldehyde + FMN + H+ + H2O + Sulfite | cytosol | - | - | -
Aminoacetaldehyde oxidation | Aminoacetaldehyde + H2O + NAD+ → Glycine + 2 H+ + NADH | cytosol | - | WP_081749708.1 | -
Metanesulfonate reductase  NADPH2 | 3 H2O + 3 NADP+ + Methanethiol ⇌ 4 H+ + Methanesulfonate + 3 NADPH | cytosol | 1.8.2.2 | - | -

Genes: WP_081749708.1, WP_043844577.1